A KEGG organism pathway
Organism: Corynebacterium gottingense (Prokaryotes > Bacteria > Actinomycetota > Corynebacterium)
Genes are placed on KEGG's reference pathway by orthology. The organism may not use every step.
Only part of this genome's gene assignments is listed here.

Reactions
* Succinate + Quinone => Fumarate + Hydroquinone. Quinone + Succinate <=> Hydroquinone + Fumarate (R02164, EC 1.3.5.1). Catalysed by succinate dehydrogenase flavoprotein subunit: frdA (CGOTT_01180); succinate dehydrogenase iron-sulfur subunit: frdB (CGOTT_01185).

Other genes on the map
* ppa (CGOTT_10135): Inorganic pyrophosphatase [K01507; EC 3.6.1.1]
* atpB (CGOTT_04880): F-type H+-transporting ATPase subunit a [K02108]
* atpF (CGOTT_04890): F-type H+-transporting ATPase subunit b [K02109]
* atpE (CGOTT_04885): F-type H+-transporting ATPase subunit c [K02110]
* atpA (CGOTT_04900): ATP synthase subunit alpha [K02111; EC 7.1.2.2, 7.2.2.1]
* atpD (CGOTT_04910): ATP synthase subunit beta [K02112; EC 7.1.2.2, 7.2.2.1]
* atpH (CGOTT_04895): F-type H+-transporting ATPase subunit delta [K02113]
* atpC (CGOTT_04915): F-type H+-transporting ATPase subunit epsilon [K02114]
* atpG (CGOTT_04905): F-type H+-transporting ATPase subunit gamma [K02115]
* ctaB (CGOTT_06205): Protoheme IX farnesyltransferase [K02257; EC 2.5.1.141]
* ctaA (CGOTT_06195): Heme A synthase [K02259; EC 1.17.99.9]
* ctaD (CGOTT_09515): Cytochrome c oxidase subunit 1 [K02274; EC 7.1.1.9]
* ctaC (CGOTT_08010): Cytochrome c oxidase subunit 2 precursor [K02275; EC 7.1.1.9]
* ctaE (CGOTT_08000): Cytochrome c oxidase subunit 3 [K02276; EC 7.1.1.9]
* CGOTT_05850: NADH dehydrogenase-like protein [K03885; EC 1.6.5.9]
* qcrC (CGOTT_07995): Menaquinol-cytochrome c reductase cytochrome c subunit [K03889; EC 7.1.1.8]
* aioB (CGOTT_07990): Arsenite oxidase subunit AioB precursor [K03890; EC 7.1.1.8]
* petB (CGOTT_07985): Cytochrome b6 [K03891; EC 7.1.1.8]
* CGOTT_03775: Polyphosphate kinase 2 (PPK2) [K22468; EC 2.7.4.34]
* CGOTT_10190: Polyphosphate kinase 2 (PPK2) [K22468; EC 2.7.4.34]
* ctaF (CGOTT_08005): Cytochrome c oxidase polypeptide 4 [K27109; EC 7.1.1.9]

The pathway described above: Oxidative phosphorylation - Corynebacterium gottingense
KEGG pathway cgoi00190
Class: Metabolism > Energy metabolism

Modules complete in this genome
* Cytochrome bc1 complex respiratory unit (M00151)
* Cytochrome c oxidase, prokaryotes (M00155)
* F-type ATPase, prokaryotes and chloroplasts (M00157)
